Organism: Oceanisphaera arctica. Proteins placed by automatic annotation (unreviewed entries).

Sub-pathway: NH(3) and pyruvate from L-alanine
Step 1 of 1: alanine dehydrogenase (EC 1.4.1.1). Genes: UN63_03950 (A0A2P5TPW6)
  L-alanine + NAD(+) + H2O = pyruvate + NH4(+) + NADH + H(+) [RHEA:18405]

Pathway: L-alanine degradation via dehydrogenase pathway (amino-acid degradation) in Oceanisphaera arctica.
